AGORA2 Bacteroides stercoris ERR1204039: Lysine metabolism
Organism: Bacteroides stercoris ERR1204039
3 reactions and 2 genes.

- meso-2,6-Diaminoheptanedioate + proton → Carbon dioxide + L-lysine in the cytosol. diaminopimelate decarboxylase (EC 4.1.1.20), encoded by ERR1204039.contigs.RAST.CDS.710.
- L-lysine ⇌ (3S)-3,6-Diaminohexanoate in the cytosol. Lysine 2,3-aminomutase (EC 5.4.3.2), encoded by ERR1204039.contigs.RAST.CDS.1170.
- L-2-Amino-6-oxopimelate → Water + proton + 2,3,4,5-Tetrahydrodipicolinate in the cytosol. L-2-Amino-6-oxopimelate conversion to 2,3,4,5-Tetrahydrodipicolinate (spontaneous), no gene assigned.

Genes: ERR1204039.contigs.RAST.CDS.710, ERR1204039.contigs.RAST.CDS.1170